A KEGG organism pathway
Organism: Streptomyces violascens (Prokaryotes > Bacteria > Actinomycetota > Streptomyces)
Projected from a reference pathway through KEGG orthologs, so not all of it need apply to this organism.

## Reactions
Adipate semialdehyde => Adipate. Adipate semialdehyde + NADP+ + H2O <=> Adipate + NADPH + H+ (R05099, EC 1.2.1.4). Catalysed by NADP-dependent aldehyde dehydrogenase: HWN34_25015.
5-Carboxy-2-pentenoyl-CoA => (3S)-3-Hydroxyadipyl-CoA. 5-Carboxy-2-pentenoyl-CoA + H2O <=> (3S)-3-Hydroxyadipyl-CoA (R06942, EC 4.2.1.17). Catalysed by enoyl-CoA hydratase: HWN34_07585; 3-hydroxyacyl-CoA dehydrogenase / enoyl-CoA hydratase / 3-hydroxybutyryl-CoA epimerase: HWN34_02445.
(3S)-3-Hydroxyadipyl-CoA => 3-Oxoadipyl-CoA. (3S)-3-Hydroxyadipyl-CoA + NAD+ <=> 3-Oxoadipyl-CoA + NADH + H+ (R06941, EC 1.1.1.35). Catalysed by 3-hydroxyacyl-CoA dehydrogenase / enoyl-CoA hydratase / 3-hydroxybutyryl-CoA epimerase: HWN34_02445.

## Compounds on the reference map, across all species
Cyclohexanone; Cyclohexylamine; Cyclohexanol; 2-Hydroxycyclohexan-1-one; N-(6-Aminohexanoyl)-6-aminohexanoate; epsilon-Caprolactone; 3-Oxoadipyl-CoA; 6-Aminohexanoate; Cyclohexylsulfamate; 6-Hydroxyhexan-6-olide; trans-1,2-Cyclohexanediol; 1,8-Diazacyclotetradecane-2,9-dione; Adipate semialdehyde; 6-Hydroxyhexanoic acid; Adipate; Cyclohexane-1,2-dione; epsilon-Caprolactam; Cyclohexane; N-Cyclohexylformamide; Cyclohexyl isocyanide; cis-1,2-Cyclohexanediol; Adipyl-CoA; 5-Carboxy-2-pentenoyl-CoA; (3S)-3-Hydroxyadipyl-CoA; [N-(6-Aminohexanoyl)]n; 6-Aminohexanoate cyclic oligomer

The pathway described above: Caprolactam degradation - Streptomyces violascens
KEGG pathway svio00930
Class: Metabolism > Xenobiotics biodegradation and metabolism

## Related pathways
Benzoate degradation
